L-proline biosynthesis in Falsiroseomonas stagni DSM 19981

Class: Amino-acid biosynthesis. Proteins placed by automatic annotation (unreviewed entries).

Sub-pathway: L-glutamate 5-semialdehyde from L-glutamate
Step 1 of 2: glutamate 5-kinase (EC 2.7.2.11). Genes: proB (SAMN02745775_12051, A0A1I4F043)
  L-glutamate + ATP = L-glutamyl 5-phosphate + ADP [RHEA:14877]
Step 2 of 2: glutamate-5-semialdehyde dehydrogenase (EC 1.2.1.41). Genes: proA (SAMN02745775_12044, A0A1I4F1H8)
  L-glutamate 5-semialdehyde + phosphate + NADP(+) = L-glutamyl 5-phosphate + NADPH + H(+) [RHEA:19541]

Sub-pathway: L-proline from L-glutamate 5-semialdehyde
Step 1 of 1: pyrroline-5-carboxylate reductase (EC 1.5.1.2). Genes: proC (SAMN02745775_106293, A0A1I4C2B4)
  L-proline + NAD(+) = (S)-1-pyrroline-5-carboxylate + NADH + 2 H(+) [RHEA:14105]
  L-proline + NADP(+) = (S)-1-pyrroline-5-carboxylate + NADPH + 2 H(+) [RHEA:14109]
